Path2Models BMID000000142661: Porphyrin and chlorophyll metabolism
Organism: Erwinia sp. (strain Ejp617)
19 reactions and 17 genes.
The model assigns no subsystems; reactions are grouped by the KEGG pathway of their KEGG reaction, so a group may be only a fragment of its pathway. Arrows are two-way because the pipeline did not curate directions.

1. protoheme IX farnesyltransferase, EC 2.5.1.-
   H2O + heme b + Farnesyl diphosphate ⇌ diphosphate(3-) + ferroheme o  (intracellular)
   Genes: EJP617_21020
   KEGG R07411

2. L-glutamate:tRNA(Glu) ligase (AMP-forming), EC 6.1.1.17, 6.1.1.24
   ATP + L-glutamate + tRNA(Glu) ⇌ diphosphate(3-) + AMP + L-glutamyl-tRNA(Glu)  (intracellular)
   Genes: EJP617_35330
   KEGG R05578

3. L-glutamate-semialdehyde: NADP+ oxidoreductase(L-glutamyl-tRNA(Glu)-forming), EC 1.2.1.70
   H(+) + NADPH + L-glutamyl-tRNA(Glu) ⇌ (S)-4-amino-5-oxopentanoic acid zwitterion + NADP(+) + tRNA(Glu)  (intracellular)
   Genes: EJP617_27500
   KEGG R04109

4. (S)-4-Amino-5-oxopentanoate 4,5-aminomutase, EC 5.4.3.8
   5-aminolevulinate ⇌ (S)-4-amino-5-oxopentanoic acid zwitterion  (intracellular)
   Genes: EJP617_02290
   KEGG R02272

5. protoheme ferro-lyase (protoporphyrin-forming), EC 4.99.1.1
   2 H(+) + heme b ⇌ Fe(2+) + Protoporphyrin  (intracellular)
   Genes: EJP617_21540
   KEGG R00310

6. Fe(II):oxygen oxidoreductase, EC 1.16.3.1
   4 H(+) + 4 Fe(2+) + dioxygen ⇌ 4 Fe(3+) + 2 H2O  (intracellular)
   Genes: EJP617_16530
   KEGG R00078

7. S-Adenosyl-L-methionine:uroporphyrin-III C-methyltransferase, EC 4.99.1.4
   H(+) + 2 H(+) + siroheme ⇌ Fe(2+) + sirohydrochlorin  (intracellular)
   Genes: EJP617_19090
   KEGG R02864

8. S-Adenosyl-L-methionine:uroporphyrin-III C-methyltransferase, EC 1.3.1.76, 2.1.1.107
   H(+) + NADH(2-) + sirohydrochlorin ⇌ NAD(+) + dihydrosirohydrochlorin  (intracellular)
   Genes: EJP617_19090
   KEGG R03947

9. S-adenosyl-L-methionine:uroporphyrin-III C-methyltransferase, EC 2.1.1.107
   H(+) + 2 S-adenosyl-L-homocysteine + dihydrosirohydrochlorin ⇌ 2 S-adenosyl-L-methionine + uroporphyrinogen III(8-)  (intracellular)
   Genes: EJP617_13960 or EJP617_19090
   KEGG R03194

10. coproporphyrinogen-III:S-adenosyl-L-methionine oxidoreductase(decarboxylating), EC 1.3.99.22
   2 CO(2) + 2 5'-deoxyadenosine + protoporphyrinogen(2-) + 2 L-methionine zwitterion ⇌ 2 S-adenosyl-L-methionine + coproporphyrinogen III(4-)  (intracellular)
   Genes: EJP617_12010 or EJP617_17450 or EJP617_35560
   KEGG R06895

11. Coproporphyrinogen:oxygen oxidoreductase(decarboxylating), EC 1.3.3.3
   2 H(+) + dioxygen + coproporphyrinogen III(4-) ⇌ 2 CO(2) + 2 H2O + protoporphyrinogen(2-)  (intracellular)
   Genes: EJP617_35560 or EJP617_12010 or EJP617_17450
   KEGG R03220

12. Uroporphyrinogen-III carboxy-lyase, EC 4.1.1.37
   4 H(+) + uroporphyrinogen III(8-) ⇌ 4 CO(2) + coproporphyrinogen III(4-)  (intracellular)
   Genes: EJP617_13590
   KEGG R03197

13. Uroporphyrinogen I carboxy-lyase, EC 4.1.1.37
   4 H(+) + uroporphyrinogen I ⇌ 4 CO(2) + coproporphyrinogen I  (intracellular)
   Genes: EJP617_13590
   KEGG R04972

14. protoporphyrinogen IX:menaquinone oxidoreductase, EC 1.3.5.3
   Protoporphyrin + 3 Menaquinol ⇌ protoporphyrinogen(2-) + 3 Menaquinone  (intracellular)
   Genes: EJP617_14350
   KEGG R09489

15. protoporphyrinogen-IX:oxygen oxidoreductase, EC 1.3.3.4
   3 hydrogen peroxide + Protoporphyrin ⇌ protoporphyrinogen(2-) + 3 dioxygen  (intracellular)
   Genes: EJP617_14350
   KEGG R03222

16. Hydroxymethylbilane hydro-lyase(cyclizing), EC 4.2.1.75
   H2O + uroporphyrinogen III(8-) ⇌ preuroporphyrinogen(8-)  (intracellular)
   Genes: EJP617_13970
   KEGG R03165

17. porphobilinogen:(4-[2-carboxyethyl]-3-[carboxymethyl]pyrrol-2-yl)methyltransferase (hydrolysing), EC 2.5.1.61, 4.2.1.24, 4.3.1.8
   H2O + 4 porphobilinogen(1-) ⇌ 4 NH4(+) + preuroporphyrinogen(8-)  (intracellular)
   Genes: EJP617_13980
   KEGG R00084

18. NADH:cob(III)alamine oxidoreductase, EC 1.16.1.3
   H(+) + 2 H2O + NAD(+) + 2 cob(II)alamin ⇌ 2 H(+) + NADH(2-) + 2 hydroxocobalamin  (intracellular)
   Genes: EJP617_14290
   KEGG R00097

19. 5-aminolevulinate hydro-lyase (adding 5-aminolevulinate and cyclizing; porphobilinogen-forming), EC 4.2.1.24
   H(+) + 2 H2O + porphobilinogen(1-) ⇌ 2 5-aminolevulinate  (intracellular)
   Genes: EJP617_31780
   KEGG R00036

Genes: EJP617_12010, EJP617_17450, EJP617_35560, EJP617_14290, EJP617_21020, EJP617_21540, EJP617_16530, EJP617_13590, EJP617_13970, EJP617_13960, EJP617_19090, EJP617_13980, EJP617_31780, EJP617_02290, EJP617_27500, EJP617_35330, EJP617_14350